Pathway: Glutathione metabolism - Coccinella septempunctata (seven-spotted ladybird)
KEGG pathway cset00480
Organism: Coccinella septempunctata (seven-spotted ladybird) (Eukaryotes > Animals > Insects > Coleoptera)
Genes are placed on KEGG's reference pathway by orthology. The organism may not use every step.
Class: Metabolism > Metabolism of other amino acids

Glutathione biosynthesis, glutamate => glutathione (module M00118, complete in this genome)
1) L-Glutamate => gamma-L-Glutamyl-L-cysteine. ATP + L-Glutamate + L-Cysteine <=> ADP + Orthophosphate + gamma-L-Glutamyl-L-cysteine (R00894, EC 6.3.2.2). Catalysed by glutamate---cysteine ligase catalytic subunit: 123311414; glutamate---cysteine ligase regulatory subunit: Gclm (123306914).
2) gamma-L-Glutamyl-L-cysteine => Glutathione. ATP + gamma-L-Glutamyl-L-cysteine + Glycine <=> ADP + Orthophosphate + Glutathione (R00497, EC 6.3.2.3). Catalysed by glutathione synthase: 123308457.

Further reactions
* gamma-L-Glutamyl-L-cysteine => L-Cysteine + 5-Oxoproline. gamma-L-Glutamyl-L-cysteine <=> 5-Oxoproline + L-Cysteine (R02743, EC 4.3.2.9). Catalysed by gamma-glutamylcyclotransferase: 123313619.
* 5-Oxoproline => L-Glutamate. ATP + 5-Oxoproline + 2 H2O <=> ADP + Orthophosphate + L-Glutamate (R00251, EC 3.5.2.9). Catalysed by 5-oxoprolinase (ATP-hydrolysing): 123307312.
* Glutathione => Cys-Gly + L-Glutamate. Glutathione + H2O <=> Cys-Gly + L-Glutamate (R00494, EC 3.4.19.13). Catalysed by gamma-glutamyltranspeptidase / glutathione hydrolase: 123315879; gamma-glutamyltranspeptidase / glutathione hydrolase / leukotriene-C4 hydrolase: 123316651, 123317533.
* Cys-Gly => Glycine + L-Cysteine. Cys-Gly + H2O <=> L-Cysteine + Glycine (R00899, EC 3.4.11.1, 3.4.11.2). Catalysed by leucyl aminopeptidase: 123313466, 123313522; aminopeptidase N: 123320112, 123313174, 123314000, 123314010, 123315222, 123315863; cytosol aminopeptidase: 123320878, 123322955, 123317967.
* Glutathione + L-Amino acid => (5-L-Glutamyl)-L-amino acid + Cys-Gly. Glutathione + L-Amino acid <=> Cys-Gly + (5-L-Glutamyl)-L-amino acid (R01262, EC 2.3.2.2). Catalysed by gamma-glutamyltranspeptidase / glutathione hydrolase: 123315879; gamma-glutamyltranspeptidase / glutathione hydrolase / leukotriene-C4 hydrolase: 123316651, 123317533.
* (5-L-Glutamyl)-L-amino acid <=> 5-Oxoproline + L-Amino acid (R03749, EC 4.3.2.9). Catalysed by gamma-glutamylcyclotransferase: 123313619.
* Glutathione => Glutathione disulfide. Lipid hydroperoxide + 2 Glutathione <=> Lipid + Glutathione disulfide + 2 H2O (R03167, EC 1.11.1.12). Catalysed by phospholipid-hydroperoxide glutathione peroxidase: 123322658, 123306794, 123307673, 123308152, 123309141.
* RX + Glutathione => R-S-Glutathione. RX + Glutathione <=> Halide + R-S-Glutathione (R03522, EC 2.5.1.18). Catalysed by glutathione S-transferase: 123311461, 123319807, 123320197, 123313476, 123322848, 123322924, 123306892, 123307158, gfzf (123315100), 123315890, GstT3 (123307823), 123308312, 123319752; prostaglandin-H2 D-isomerase / glutathione transferase: GstS1 (123312992).
* R-S-Glutathione => R-S-Cysteinylglycine + L-Glutamate. R-S-Glutathione + H2O <=> R-S-Cysteinylglycine + L-Glutamate (R03916, EC 2.3.2.2). Catalysed by gamma-glutamyltranspeptidase / glutathione hydrolase: 123315879; gamma-glutamyltranspeptidase / glutathione hydrolase / leukotriene-C4 hydrolase: 123316651, 123317533.
* R-S-Cysteinylglycine => S-Substituted L-cysteine + Glycine. R-S-Cysteinylglycine + H2O <=> S-Substituted L-cysteine + Glycine (R04951, EC 3.4.11.1, 3.4.11.2). Catalysed by leucyl aminopeptidase: 123313466, 123313522; aminopeptidase N: 123320112, 123313174, 123314000, 123314010, 123315222, 123315863; cytosol aminopeptidase: 123320878, 123322955, 123317967.
* Glutathione <=> Cys-Gly + 5-Oxoproline (R11861, EC 4.3.2.7). Catalysed by glutathione-specific gamma-glutamylcyclotransferase: 123321673, 123318773.
* Glutathione => Glutathione disulfide. 2 Glutathione + ROOH <=> Glutathione disulfide + H2O + ROH (R12578, EC 1.11.1.27). Catalysed by peroxiredoxin 6: 123320754.
* Spermidine => Spermine. S-Adenosylmethioninamine + Spermidine <=> 5'-Methylthioadenosine + Spermine (R02869, EC 2.5.1.22). Catalysed by spermine synthase: 123319801.
* Tryparedoxin => Tryparedoxin disulfide. 2'-Deoxyribonucleoside diphosphate + Tryparedoxin disulfide + H2O <=> Ribonucleoside diphosphate + Tryparedoxin (R08363, EC 1.17.4.1). Catalysed by ribonucleoside-diphosphate reductase subunit M1: RnrL (123309600); ribonucleoside-diphosphate reductase subunit M2: RnrS (123312548).
* Trypanothione => Trypanothione disulfide. 2'-Deoxyribonucleoside diphosphate + Trypanothione disulfide + H2O <=> Ribonucleoside diphosphate + Trypanothione (R08364, EC 1.17.4.1). Catalysed by ribonucleoside-diphosphate reductase subunit M1: RnrL; ribonucleoside-diphosphate reductase subunit M2: RnrS.
* NADP+ => NADPH. Isocitrate + NADP+ <=> 2-Oxoglutarate + CO2 + NADPH + H+ (R00267, EC 1.1.1.42). Catalysed by isocitrate dehydrogenase: Idh (123313432), 123313889, 123310978.
* NADP+ => NADPH. 6-Phospho-D-gluconate + NADP+ <=> D-Ribulose 5-phosphate + CO2 + NADPH + H+ (R01528, EC 1.1.1.44). Catalysed by 6-phosphogluconate dehydrogenase: 123312498.
* NADP+ => NADPH. beta-D-Glucose 6-phosphate + NADP+ <=> D-Glucono-1,5-lactone 6-phosphate + NADPH + H+ (R02736, EC 1.1.1.363, 1.1.1.49). Catalysed by glucose-6-phosphate 1-dehydrogenase: Zw (123321621), 123309744.
* L-Ornithine => Putrescine. L-Ornithine <=> Putrescine + CO2 (R00670, EC 4.1.1.17). Catalysed by ornithine decarboxylase: 123306791.
* Putrescine => Spermidine. S-Adenosylmethioninamine + Putrescine <=> 5'-Methylthioadenosine + Spermidine (R01920, EC 2.5.1.16). Catalysed by spermidine synthase: 123320871.
* Cadaverine => Aminopropylcadaverine. S-Adenosylmethioninamine + Cadaverine <=> 5'-Methylthioadenosine + Aminopropylcadaverine (R08359, EC 2.5.1.16). Catalysed by spermidine synthase: 123320871.

Modules complete in this genome
* Glutathione biosynthesis, glutamate => glutathione (M00118)
